Fatty acid biosynthesis in Vitis vinifera

Class: Lipid metabolism. Proteins placed by automatic annotation (unreviewed entries).

Member: beta-ketoacyl-[acyl-carrier-protein] synthase III (EC 2.3.1.180). Genes: VIT_00s0233g00060 (D7T5J9), VIT_02s0154g00140 (D7TN17)
  malonyl-[ACP] + acetyl-CoA + H(+) = 3-oxobutanoyl-[ACP] + CO2 + CoA [RHEA:12080]
Member: 3-oxoacyl-[acyl-carrier-protein] reductase (EC 1.1.1.100). Genes: VIT_17s0000g01840 (D7SGU1), VIT_01s0010g02670 (D7TAP7)
  a (3R)-hydroxyacyl-[ACP] + NADP(+) = a 3-oxoacyl-[ACP] + NADPH + H(+) [RHEA:17397]
Member: very-long-chain 3-oxoacyl-CoA synthase (EC 2.3.1.199). Genes: VIT_16s0022g01570 (D7T240), VIT_10s0042g01230 (D7TEZ7), VIT_07s0141g00030 (F6GXK6), VIT_07s0141g00060 (F6GXK7), VIT_07s0141g00070 (F6GXK8), VIT_07s0141g00090 (F6GXK9), VIT_18s0001g12550 (F6H048), VIT_04s0008g04710 (F6H3S9), VIT_12s0034g01840 (F6H8X6), VIT_16s0022g01580 (F6HAM1), VIT_16s0022g02190 (F6HAR1), VIT_00s0179g00380 (F6HBJ6), VIT_05s0020g04540 (F6HDW6), VIT_01s0011g03490 (F6HEX0), VIT_11s0016g04700 (F6HH63), VIT_18s0001g02720 (F6HJE7), VIT_03s0063g02640 (F6HQM8), VIT_19s0093g00440 (F6HR86), VIT_00s0317g00160 (F6HRS0), VIT_09s0070g00300 (F6I3C6)
  a very-long-chain acyl-CoA + malonyl-CoA + H(+) = a very-long-chain 3-oxoacyl-CoA + CO2 + CoA [RHEA:32727]
Member: very-long-chain (3R)-3-hydroxyacyl-CoA dehydratase (EC 4.2.1.134). Genes: VIT_06s0004g04130 (D7SKL3), VIT_00s0313g00040 (D7U6A1)
  a very-long-chain (3R)-3-hydroxyacyl-CoA = a very-long-chain (2E)-enoyl-CoA + H2O [RHEA:45812]
Other members. Genes: VIT_04s0023g00760 (D7SPN0), VIT_14s0108g01660 (D7SXK0), VIT_14s0108g01670 (F6H5N6), VIT_13s0067g03890 (F6HCC6), VIT_14s0006g02990 (F6HSE1), VIT_06s0004g04000 (A0ACM8QN80), VIT_04s0008g02250 (A0ACM8QNK5), VIT_15s0048g02720 (A0ACM8QQG0)
